Organism: Alcanivorax borkumensis SK2. Proteins placed by automatic annotation (unreviewed entries).

Sub-pathway: thiamine diphosphate from thiamine phosphate
Step 1 of 1: thiamine-phosphate kinase (EC 2.7.4.16). Genes: thiL (ABO_2169, Q0VMI1)
  thiamine phosphate + ATP = thiamine diphosphate + ADP [RHEA:15913]

Not placed at a step:
Member: phosphomethylpyrimidine synthase (EC 4.1.99.17). Genes: thiC (ABO_2499, Q0VLK1)
  5-amino-1-(5-phospho-beta-D-ribosyl)imidazole + S-adenosyl-L-methionine = 4-amino-2-methyl-5-(phosphooxymethyl)pyrimidine + CO + 5'-deoxyadenosine + formate + L-methionine + 3 H(+) [RHEA:24840]
Member: thiazole synthase (EC 2.8.1.10). Genes: thiG (ABO_2572, Q0VLC8)
  [ThiS sulfur-carrier protein]-C-terminal-Gly-aminoethanethioate + 2-iminoacetate + 1-deoxy-D-xylulose 5-phosphate = [ThiS sulfur-carrier protein]-C-terminal Gly-Gly + 2-[(2R,5Z)-2-carboxy-4-methylthiazol-5(2H)-ylidene]ethyl phosphate + 2 H2O + H(+) [RHEA:26297]
Other members. Genes: thiD (ABO_0356, Q0VSP4)

Pathway: thiamine diphosphate biosynthesis (cofactor biosynthesis) in Alcanivorax borkumensis SK2.
